MapMan bin: Secondary metabolism > phenolics > flavonoid biosynthesis > polyketide/acetate pathway > hydroxyacyl-CoA dehydrogenase (HCD)
Species: Helianthus annuus
Database: MapMan bin assignment (PLAZA 5.0)
Identifier: 9.2.2.1.2
Parent bin: Secondary metabolism > phenolics > flavonoid biosynthesis > polyketide/acetate pathway

Genes assigned to this bin (1):
- HanXRQChr05g0143341
